A KEGG organism pathway
Organism: Kovacikia minuta (Prokaryotes > Bacteria > Cyanobacteriota > Kovacikia)
The steps and any description are KEGG's general ones. This genome's genes are matched to them by orthology.

## Reactions
gamma-L-Glutamyl-L-cysteine => Glutathione. ATP + gamma-L-Glutamyl-L-cysteine + Glycine <=> ADP + Orthophosphate + Glutathione (R00497, EC 6.3.2.3). Catalysed by glutathione synthase: gshB (K9N68_11250).
5-Oxoproline => L-Glutamate. ATP + 5-Oxoproline + 2 H2O <=> ADP + Orthophosphate + L-Glutamate (R00251, EC 3.5.2.9). Catalysed by 5-oxoprolinase (ATP-hydrolysing): K9N68_24545.
Glutathione => Cys-Gly + L-Glutamate. Glutathione + H2O <=> Cys-Gly + L-Glutamate (R00494, EC 3.4.19.13). Catalysed by gamma-glutamyltranspeptidase / glutathione hydrolase: ggt (K9N68_20430).
Cys-Gly => Glycine + L-Cysteine. Cys-Gly + H2O <=> L-Cysteine + Glycine (R00899, EC 3.4.11.1, 3.4.11.2). Catalysed by leucyl aminopeptidase: K9N68_28755; aminopeptidase N: K9N68_22200.
Glutathione + L-Amino acid => (5-L-Glutamyl)-L-amino acid + Cys-Gly. Glutathione + L-Amino acid <=> Cys-Gly + (5-L-Glutamyl)-L-amino acid (R01262, EC 2.3.2.2). Catalysed by gamma-glutamyltranspeptidase / glutathione hydrolase: ggt.
RX + Glutathione => R-S-Glutathione. RX + Glutathione <=> Halide + R-S-Glutathione (R03522, EC 2.5.1.18). Catalysed by glutathione S-transferase: K9N68_05640, K9N68_10370, K9N68_16175, K9N68_27740, K9N68_28895, K9N68_34950, K9N68_34965, K9N68_36385, K9N68_38365, K9N68_39125.
R-S-Glutathione => R-S-Cysteinylglycine + L-Glutamate. R-S-Glutathione + H2O <=> R-S-Cysteinylglycine + L-Glutamate (R03916, EC 2.3.2.2). Catalysed by gamma-glutamyltranspeptidase / glutathione hydrolase: ggt.
R-S-Cysteinylglycine => S-Substituted L-cysteine + Glycine. R-S-Cysteinylglycine + H2O <=> S-Substituted L-cysteine + Glycine (R04951, EC 3.4.11.1, 3.4.11.2). Catalysed by leucyl aminopeptidase: K9N68_28755; aminopeptidase N: K9N68_22200.
Glutathione => Glutathione disulfide. 2 Glutathione + ROOH <=> Glutathione disulfide + H2O + ROH (R12578, EC 1.11.1.27). Catalysed by glutathione-dependent peroxiredoxin: K9N68_33315.
NADP+ => NADPH. Isocitrate + NADP+ <=> 2-Oxoglutarate + CO2 + NADPH + H+ (R00267, EC 1.1.1.42). Catalysed by isocitrate dehydrogenase: K9N68_23605.
NADP+ => NADPH. 6-Phospho-D-gluconate + NADP+ <=> D-Ribulose 5-phosphate + CO2 + NADPH + H+ (R01528, EC 1.1.1.44). Catalysed by 6-phosphogluconate dehydrogenase: gndA (K9N68_08770), gnd (K9N68_18025).
NADP+ => NADPH. beta-D-Glucose 6-phosphate + NADP+ <=> D-Glucono-1,5-lactone 6-phosphate + NADPH + H+ (R02736, EC 1.1.1.363, 1.1.1.49). Catalysed by glucose-6-phosphate 1-dehydrogenase: zwf (K9N68_18030), zwf (K9N68_18715).
Putrescine => Spermidine. S-Adenosylmethioninamine + Putrescine <=> 5'-Methylthioadenosine + Spermidine (R01920, EC 2.5.1.16). Catalysed by spermidine synthase: K9N68_03590, K9N68_26825.
Cadaverine => Aminopropylcadaverine. S-Adenosylmethioninamine + Cadaverine <=> 5'-Methylthioadenosine + Aminopropylcadaverine (R08359, EC 2.5.1.16). Catalysed by spermidine synthase: K9N68_03590, K9N68_26825.

Name of this pathway: Glutathione metabolism - Kovacikia minuta
KEGG pathway kov00480
Class: Metabolism > Metabolism of other amino acids
